L-serine biosynthesis in Rhinopithecus roxellana

Class: Amino-acid biosynthesis. Proteins placed by automatic annotation (unreviewed entries).

Sub-pathway: L-serine from 3-phospho-D-glycerate
Step 2 of 3: phosphoserine transaminase (EC 2.6.1.52). Genes: ENSRROG00000034396.1 (A0A2K6PWP3), ENSRROG00000039847.1 (A0A2K6QUA3)
  O-phospho-L-serine + 2-oxoglutarate = 3-phosphooxypyruvate + L-glutamate [RHEA:14329]
Step 3 of 3: phosphoserine phosphatase (EC 3.1.3.3). Genes: PSPH (A0A2K6Q4V0)
  O-phospho-D-serine + H2O = D-serine + phosphate [RHEA:24873]
  O-phospho-L-serine + H2O = L-serine + phosphate [RHEA:21208]

Not placed at a step:
Other members. Genes: ENSRROG00000038432.1 (A0A2K6QKE8)
